L-proline biosynthesis in Flavobacterium limnosediminis JC2902

Class: Amino-acid biosynthesis. Proteins placed by automatic annotation (unreviewed entries).

Sub-pathway: L-proline from L-glutamate 5-semialdehyde
Step 1 of 1: pyrroline-5-carboxylate reductase (EC 1.5.1.2). Genes: proC (FLJC2902T_14290, V6SRM2)
  L-proline + NADP(+) = (S)-1-pyrroline-5-carboxylate + NADPH + 2 H(+) [RHEA:14109]
  L-proline + NAD(+) = (S)-1-pyrroline-5-carboxylate + NADH + 2 H(+) [RHEA:14105]

Not placed at a step:
Other members. Genes: FLJC2902T_26010 (V6SK09)
